Cellular respiration > oxidative phosphorylation > NADH dehydrogenase complex > non-core modules > beta subcomplex
Magnolia biondii, MapMan bin assignment (PLAZA 5.0)

Identifier: 2.4.1.4.2
Parent bin: Cellular respiration > oxidative phosphorylation > NADH dehydrogenase complex > non-core modules
Child terms with annotated genes: Cellular respiration > oxidative phosphorylation > NADH dehydrogenase complex > non-core modules > beta subcomplex > component NDUFB1 (2); Cellular respiration > oxidative phosphorylation > NADH dehydrogenase complex > non-core modules > beta subcomplex > component NDUFB2 (2); Cellular respiration > oxidative phosphorylation > NADH dehydrogenase complex > non-core modules > beta subcomplex > component NDUFB3 (1); Cellular respiration > oxidative phosphorylation > NADH dehydrogenase complex > non-core modules > beta subcomplex > component NDUFB7 (2); Cellular respiration > oxidative phosphorylation > NADH dehydrogenase complex > non-core modules > beta subcomplex > component NDUFB8 (3); Cellular respiration > oxidative phosphorylation > NADH dehydrogenase complex > non-core modules > beta subcomplex > component NDUFB9 (1); Cellular respiration > oxidative phosphorylation > NADH dehydrogenase complex > non-core modules > beta subcomplex > component NDUFB11 (2)

Cellular respiration > oxidative phosphorylation > NADH dehydrogenase complex > non-core modules > beta subcomplex > component NDUFB1 (2):
- MBI04_g07210_MAGBIO
- MBI04_g36325_MAGBIO

Cellular respiration > oxidative phosphorylation > NADH dehydrogenase complex > non-core modules > beta subcomplex > component NDUFB2 (2):
MBI19_g35281_MAGBIO MBI19_g43741_MAGBIO

Cellular respiration > oxidative phosphorylation > NADH dehydrogenase complex > non-core modules > beta subcomplex > component NDUFB3 (1):
- MBI03_g21081_MAGBIO

Cellular respiration > oxidative phosphorylation > NADH dehydrogenase complex > non-core modules > beta subcomplex > component NDUFB7 (2):
MBI06_g19635_MAGBIO, MBI06_g29243_MAGBIO

Cellular respiration > oxidative phosphorylation > NADH dehydrogenase complex > non-core modules > beta subcomplex > component NDUFB8 (3):
- MBI02_g36452_MAGBIO
- MBI02_g00644_MAGBIO
- MBI11_g37068_MAGBIO

Cellular respiration > oxidative phosphorylation > NADH dehydrogenase complex > non-core modules > beta subcomplex > component NDUFB9 (1):
- MBI18_g13600_MAGBIO

Cellular respiration > oxidative phosphorylation > NADH dehydrogenase complex > non-core modules > beta subcomplex > component NDUFB11 (2):
- MBI11_g15908_MAGBIO
- MBI01_g38800_MAGBIO
